Organism: Affinibrenneria salicis. Proteins placed by automatic annotation (unreviewed entries).

Other members. Genes: FJU30_23945 (A0A5J5FR68), FJU30_13195 (A0A5J5G0Q9)

Pathway: sucrose metabolism (glycan biosynthesis) in Affinibrenneria salicis.
